CDP-diacylglycerol biosynthesis in Mediterraneibacter catenae

Class: Phospholipid metabolism. Proteins placed by automatic annotation (unreviewed entries).

Sub-pathway: CDP-diacylglycerol from sn-glycerol 3-phosphate
Step 3 of 3: phosphatidate cytidylyltransferase (EC 2.7.7.41). Genes: FNY66_06290 (A0A5M9I1Z0)
  a 1,2-diacyl-sn-glycero-3-phosphate + CTP + H(+) = a CDP-1,2-diacyl-sn-glycerol + diphosphate [RHEA:16229]
